EMBL GEMs Nocardiopsis salina YIM 90010: Polyprenyl Metabolism
Organism: Nocardiopsis salina YIM 90010
4 reactions and 1 gene.
The model file names no subsystems; reactions are grouped by the subsystem or pathway that their identifiers have in BiGG, VMH, KEGG or MetaCyc, so a group may be only a fragment of its pathway.

reaction | equation | compartment | EC | gene rule | PMID
DCPDPS | Farnesyl diphosphate + 7 Isopentenyl diphosphate => 7 Diphosphate + (E,E,E,E,E,E,E,Z,Z) Decaprenyl diphosphate | cytosol | - | - | -
UDPDPS2 | Isopentenyl diphosphate + (E,E,E,E,E,E,E,Z,Z) Decaprenyl diphosphate => Diphosphate + Undecaprenyl diphosphate | cytosol | - | WP_017612811.1 | -
DPPS: Decaprenyl synthase | Farnesyl diphosphate + 7 Isopentenyl diphosphate => 7 Diphosphate + All trans Decaprenyl diphosphate | cytosol | 2.5.1.91 | - | -
UDPDPS: Undecaprenyl-diphosphate synthase | Isopentenyl diphosphate + All trans Decaprenyl diphosphate => Diphosphate + Undecaprenyl diphosphate | cytosol | - | WP_017612811.1 | -